One subsystem of AGORA2 Proteus vulgaris 08MAS1600, a genome-scale metabolic model of Proteus vulgaris 08MAS1600, version 2.01: 4 reactions and 4 genes.
Reactions are grouped by the subsystem they have in other AGORA2 strains.

reaction | equation | compartment | EC | gene rule | PMID
Adenine Phosphoribosyltransferase | Adenine + 5-Phospho-alpha-D-ribose 1-diphosphate → AMP + Diphosphate | cytoplasm | 2.4.2.7, 2.4.2.8 | Proteus_vulgaris_08MAS1600__.RAST.CDS.2482 | -
Guanine Phosphoribosyltransferase | Guanine + 5-Phospho-alpha-D-ribose 1-diphosphate → GMP + Diphosphate | cytoplasm | 2.4.2.22, 2.4.2.7, 2.4.2.8 | Proteus_vulgaris_08MAS1600__.RAST.CDS.2454 or Proteus_vulgaris_08MAS1600__.RAST.CDS.340 | -
Hypoxanthine Phosphoribosyltransferase (Hypoxanthine) | Hypoxanthine + 5-Phospho-alpha-D-ribose 1-diphosphate → IMP + Diphosphate | cytoplasm | 2.4.2.8 | Proteus_vulgaris_08MAS1600__.RAST.CDS.2454 | -
uracil phosphoribosyltransferase | 5-Phospho-alpha-D-ribose 1-diphosphate + uracil → Diphosphate + UMP | cytoplasm | 2.4.2.9 | unknown gene and Proteus_vulgaris_08MAS1600__.RAST.CDS.2042 | -

Subsystem: Nucleotide salvage pathway